Glycine, serine, alanine, and threonine metabolism in Enterobacter kobei
Subsystem of EMBL GEMs Enterobacter kobei, a genome-scale metabolic model of Enterobacter kobei. It holds 3 reactions and 3 genes.
The model file names no subsystems; reactions are grouped by the subsystem or pathway that their identifiers have in BiGG, VMH, KEGG or MetaCyc, so a group may be only a fragment of its pathway.

1. Glycine C acetyltransferase  irreversible (GLYATi), EC 2.3.1.37
   L-2-Amino-3-oxobutanoate + CoA → Acetyl-CoA + Glycine  (cytosol)
   Genes: WP_088221177.1

2. L-allo-Threonine Aldolase (THRA2i), EC 4.1.2.5
   L-Allo-threonine → Acetaldehyde + Glycine  (cytosol)
   Genes: WP_088219435.1 or WP_088219796.1

3. Threonine aldolase (THRAi), EC 4.1.2.5
   L-Threonine → Acetaldehyde + Glycine  (cytosol)
   Genes: WP_088219435.1 or WP_088219796.1

Genes: WP_088221177.1, WP_088219435.1, WP_088219796.1